Inorganic Ion Transport and Metabolism in Thauera aminoaromatica S2
Subsystem of EMBL GEMs Thauera aminoaromatica S2, a genome-scale metabolic model of Thauera aminoaromatica S2. It holds 39 reactions and 29 genes.
The model file names no subsystems; reactions are grouped by the subsystem or pathway that their identifiers have in BiGG, VMH, KEGG or MetaCyc, so a group may be only a fragment of its pathway.

1. Calcium / sodium antiporter (1:1) (CAt6pp)
   Calcium [cytosol] + Sodium [periplasm] ⇌ Sodium [cytosol] + Calcium [periplasm]
   Genes: WP_004315759.1

2. Chloride transport out via proton antiport (2:1) (periplasm) (CLt3_2pp)
   H+ [cytosol] + 2 Chloride [periplasm] → 2 Chloride [cytosol] + H+ [periplasm]
   Genes: WP_083854737.1

3. Cuprous Oxidase (Cu+1) (CU1Opp), EC 1.16.3
   4 Cu+ + 4 H+ + O2 → 4 Cu2+ + 2 H2O  (periplasm)
   Genes: WP_004265677.1

4. Copper transport in via permease (no H+) (CU2tpp)
   Cu2+ [periplasm] → Cu2+ [cytosol]
   Genes: WP_004302481.1

5. Copper (Cu+2) ABC transporter (periplasm) (CU2abcpp), EC 3.6.3.4
   ATP [cytosol] + Cu2+ [cytosol] + H2O [cytosol] → ADP [cytosol] + H+ [cytosol] + Phosphate [cytosol] + Cu2+ [periplasm]
   Genes: WP_004309286.1

6. FMNH2-dependent monooxygenase (FDMO), EC 1.14.14.5
   Reduced FMN + Isethionic acid + O2 → FMN + Glycolaldehyde + H+ + H2O + Sulfite  (cytosol)
   Genes: WP_004302315.1

7. FMNH2-dependent monooxygenase (methanesulfonate) (FDMO2), EC 1.14.14.5
   Reduced FMN + Methanesulfonate + O2 → Formaldehyde + FMN + H+ + H2O + Sulfite  (cytosol)
   Genes: WP_004302315.1

8. FMNH2-dependent monooxygenase (ethanesulfonate) (FDMO3)
   Ethanesulfonate + Reduced FMN + O2 → Acetaldehyde + FMN + H+ + H2O + Sulfite  (cytosol)
   Genes: WP_004302315.1

9. FMNH2-dependent monooxygenase (butanesulfonate) (FDMO4), EC 1.14.14.5
   Butanesulfonate + Reduced FMN + O2 → Butanal + FMN + H+ + H2O + Sulfite  (cytosol)
   Genes: WP_004302315.1

10. FMNH2-dependent monooxygenase (sulfoacetate) (FDMO6)
   Reduced FMN + O2 + Sulfoacetate → FMN + Glyoxylate + H+ + H2O + Sulfite  (cytosol)
   Genes: WP_004302315.1

11. Magnesium (Mg+2) ABC transporter (ubtake, periplasm) (MG2uabcpp), EC 3.6.3.2
   ATP [cytosol] + H2O [cytosol] + Magnesium [periplasm] → ADP [cytosol] + H+ [cytosol] + Magnesium [cytosol] + Phosphate [cytosol]
   Genes: WP_004321317.1

12. Molybdate transport via ABC system (periplasm) (MOBDabcpp), EC 3.6.3.29
   ATP [cytosol] + H2O [cytosol] + Molybdate [periplasm] → ADP [cytosol] + H+ [cytosol] + Molybdate [cytosol] + Phosphate [cytosol]
   Genes: (WP_004318985.1 and WP_004318987.1) or (WP_004302351.1 and WP_004304861.1 and WP_004304862.1 and WP_004304864.1)

13. Sodium transport out via proton antiport (cytoplasm to periplasm) (NAt3pp)
   Sodium [cytosol] + H+ [periplasm] → H+ [cytosol] + Sodium [periplasm]
   Genes: WP_004298187.1 or WP_004299447.1 or WP_004326277.1

14. Ammonia reversible transport (periplasm) (NH4tpp)
   Ammonium [periplasm] ⇌ Ammonium [cytosol]
   Genes: WP_004326123.1 (can also be spontaneous)

15. Nickle (Ni+2) transport out via proton antiport (periplasm) (NI2t3pp)
   Nickel [cytosol] + H+ [periplasm] → H+ [cytosol] + Nickel [periplasm]
   Genes: WP_004304725.1 or WP_004305368.1

16. NO transport (diffusion) (NOtpp)
   Nitric oxide [periplasm] ⇌ Nitric oxide [cytosol]
   Genes: none (spontaneous)

17. O2 transport via diffusion (periplasm) (O2tpp)
   O2 [periplasm] ⇌ O2 [cytosol]
   Genes: none (spontaneous)

18. Salmochelin S4 Fe III transport via ABC system periplasm (SALCHS4FEabcpp)
   ATP [cytosol] + H2O [cytosol] + Salmochelin-S4-Fe-III [periplasm] → ADP [cytosol] + H+ [cytosol] + Phosphate [cytosol] + Salmochelin-S4-Fe-III [cytosol]

19. Salmochelin S4 Fe III reduction Fe III unloading (SALCHS4FER3)
   Reduced riboflavin + 2 Salmochelin-S4-Fe-III → 2 Fe2+ + 2 H+ + Riboflavin + 2 Salmochelin-S4  (cytosol)

20. Iron (Fe+2) transport out via proton antiport (periplasm) (FE2t3pp)
   Fe2+ [cytosol] + H+ [periplasm] → H+ [cytosol] + Fe2+ [periplasm]
   Genes: WP_004305368.1

21. Iron (II) transport via ABC system (periplasm) (FE2abcpp)
   ATP [cytosol] + H2O [cytosol] + Fe2+ [periplasm] → ADP [cytosol] + Fe2+ [cytosol] + H+ [cytosol] + Phosphate [cytosol]
   Genes: WP_004306152.1

22. Iron (+2) transport in via permease (no H+) (FE2tpp)
   Fe2+ [periplasm] → Fe2+ [cytosol]
   Genes: WP_004302481.1

23. Ferroxidase (FEROpp), EC 1.16.3.1
   4 Fe2+ + 4 H+ + O2 → 4 Fe3+ + 2 H2O  (periplasm)
   Genes: WP_004265677.1

24. Iron (III) transport via ABC system (periplasm to cytoplasm) (FE3abcpp), EC 3.6.3.30
   ATP [cytosol] + H2O [cytosol] + Fe3+ [periplasm] → ADP [cytosol] + Fe3+ [cytosol] + H+ [cytosol] + Phosphate [cytosol]
   Genes: WP_004304089.1 and WP_004304093.1 and WP_004307379.1

25. Salmochelin S4 transport secretion periplasm (SALCHS4tex)
   H+ [periplasm] + Salmochelin-S4 [periplasm] → H+ [cytosol] + Salmochelin-S4 [extracellular space]

26. Sulfate transport via ABC system (periplasm) (SULabcpp), EC 3.6.3.25
   ATP [cytosol] + H2O [cytosol] + Sulfate [periplasm] → ADP [cytosol] + H+ [cytosol] + Phosphate [cytosol] + Sulfate [cytosol]
   Genes: WP_004302351.1 and WP_004304861.1 and WP_004304862.1 and WP_004304864.1

27. Thiosulfate transport via ABC system (periplasm) (TSULabcpp), EC 3.6.3.25
   ATP [cytosol] + H2O [cytosol] + Thiosulfate [periplasm] → ADP [cytosol] + H+ [cytosol] + Phosphate [cytosol] + Thiosulfate [cytosol]
   Genes: WP_004302351.1 and WP_004304861.1 and WP_004304862.1 and WP_004304864.1

28. Cadmium (Cd+2) transport out via proton antiport (periplasm) (CD2t3pp)
   Cadmium [cytosol] + H+ [periplasm] → H+ [cytosol] + Cadmium [periplasm]
   Genes: WP_004304725.1 or WP_004305368.1

29. Cadmium (+2) transport in via permease (no H+) (CD2tpp)
   Cadmium [periplasm] → Cadmium [cytosol]
   Genes: WP_004302481.1

30. Cobalt (Co+2) transport out via proton antiport (periplasm) (COBALT2t3pp)
   Co2+ [cytosol] + H+ [periplasm] → H+ [cytosol] + Co2+ [periplasm]
   Genes: WP_004304725.1 or WP_004305368.1

31. Cobalt transport in via permease (no H+) (COBALT2tpp)
   Co2+ [periplasm] → Co2+ [cytosol]
   Genes: WP_004302481.1

32. Potassium transport in via proton symport (periplasm) (Kt2pp)
   H+ [periplasm] + Potassium [periplasm] → H+ [cytosol] + Potassium [cytosol]
   Genes: WP_004315386.1 or WP_012584515.1 or (WP_004315386.1 and WP_004315388.1)

33. Potassium transport out via proton antiport (periplasm) (Kt3pp)
   Potassium [cytosol] + H+ [periplasm] → H+ [cytosol] + Potassium [periplasm]
   Genes: WP_004299447.1 or WP_004300913.1 or WP_004325896.1 or WP_004326277.1

34. Manganese (Mn+2) transport out via proton antiport (periplasm) (MN2t3pp)
   Mn2+ [cytosol] + H+ [periplasm] → H+ [cytosol] + Mn2+ [periplasm]
   Genes: WP_004304725.1 or WP_004305368.1

35. Manganese transport in via permease (no H+) (MN2tpp)
   Mn2+ [periplasm] → Mn2+ [cytosol]
   Genes: WP_004302481.1

36. Nitrite transport in via proton symport, reversible (periplasm) (NO2t2rpp)
   H+ [periplasm] + Nitrite [periplasm] ⇌ H+ [cytosol] + Nitrite [cytosol]
   Genes: WP_004301707.1

37. Nitrate transport in via nitrite antiport (periplasm) (NO3t7pp)
   Nitrite [cytosol] + Nitrate [periplasm] → Nitrate [cytosol] + Nitrite [periplasm]
   Genes: WP_004301707.1

38. Zinc (Zn+2) transport out via proton antiport (periplasm) (ZN2t3pp)
   Zinc [cytosol] + H+ [periplasm] → H+ [cytosol] + Zinc [periplasm]
   Genes: WP_004304725.1 or WP_004305368.1

39. Zinc transport in via permease (no H+) (ZN2tpp)
   Zinc [periplasm] → Zinc [cytosol]
   Genes: WP_004302481.1